Organism: Lentilactobacillus otakiensis DSM 19908 = JCM 15040. Proteins placed by automatic annotation (unreviewed entries).

Sub-pathway: glycine from L-serine
Step 1 of 1: glycine hydroxymethyltransferase (EC 2.1.2.1). Genes: glyA (LOT_0570, S4NFL8)
  (6R)-5,10-methylene-5,6,7,8-tetrahydrofolate + glycine + H2O = (6S)-5,6,7,8-tetrahydrofolate + L-serine [RHEA:15481]

Pathway: glycine biosynthesis (amino-acid biosynthesis) in Lentilactobacillus otakiensis DSM 19908 = JCM 15040.
